Pathway: Arginine biosynthesis - Nitrosococcus oceani
KEGG pathway noc00220
Organism: Nitrosococcus oceani (Prokaryotes > Bacteria > other Gammaproteobacteria > Nitrosococcus)
The steps and any description are KEGG's general ones. This genome's genes are matched to them by orthology.
Class: Metabolism > Amino acid metabolism

## Ornithine biosynthesis, glutamate => ornithine (module M00028, complete in this genome)
1. L-Glutamate => N-Acetyl-L-glutamate. Acetyl-CoA + L-Glutamate <=> CoA + N-Acetyl-L-glutamate (R00259, EC 2.3.1.1). Catalysed by glutamate N-acetyltransferase / amino-acid N-acetyltransferase: Noc_2850; amino-acid N-acetyltransferase: Noc_2013.
2. N-Acetyl-L-glutamate => N-Acetyl-L-glutamate 5-phosphate. ATP + N-Acetyl-L-glutamate <=> ADP + N-Acetyl-L-glutamate 5-phosphate (R02649, EC 2.7.2.8). Catalysed by acetylglutamate kinase: Noc_2995.
3. N-Acetyl-L-glutamate 5-phosphate => N-Acetyl-L-glutamate 5-semialdehyde. N-Acetyl-L-glutamate 5-semialdehyde + Orthophosphate + NADP+ <=> N-Acetyl-L-glutamate 5-phosphate + NADPH + H+ (R03443, EC 1.2.1.38). Catalysed by N-acetyl-gamma-glutamyl-phosphate reductase: Noc_1047.
4. N-Acetyl-L-glutamate 5-semialdehyde => N-Acetylornithine. N-Acetylornithine + 2-Oxoglutarate <=> N-Acetyl-L-glutamate 5-semialdehyde + L-Glutamate (R02283, EC 2.6.1.11). Catalysed by acetylornithine/N-succinyldiaminopimelate aminotransferase: Noc_2429.
5. N-Acetylornithine => L-Ornithine. N-Acetylornithine + H2O <=> Acetate + L-Ornithine (R00669, EC 3.5.1.16). Catalysed by acetylornithine deacetylase: Noc_2607. Alternatively: N-Acetylornithine + L-Glutamate <=> L-Ornithine + N-Acetyl-L-glutamate (R02282, EC 2.3.1.35). Catalysed by glutamate N-acetyltransferase / amino-acid N-acetyltransferase: Noc_2850.

## Arginine biosynthesis, ornithine => arginine (module M00844, complete in this genome)
1. Carbamoyl phosphate + L-Ornithine => L-Citrulline. Carbamoyl phosphate + L-Ornithine <=> Orthophosphate + L-Citrulline (R01398, EC 2.1.3.3). Catalysed by ornithine carbamoyltransferase: Noc_2430.
2. L-Citrulline + L-Aspartate => N-(L-Arginino)succinate. ATP + L-Citrulline + L-Aspartate <=> AMP + Diphosphate + N-(L-Arginino)succinate (R01954, EC 6.3.4.5). Catalysed by argininosuccinate synthase: Noc_2108.
3. N-(L-Arginino)succinate => L-Arginine + Fumarate. N-(L-Arginino)succinate <=> Fumarate + L-Arginine (R01086, EC 4.3.2.1). Catalysed by argininosuccinate lyase: Noc_0501.

## Ornithine-ammonia cycle (module M00978, partly present)
1. Ammonia => L-Glutamine. ATP + L-Glutamate + Ammonia <=> ADP + Orthophosphate + L-Glutamine (R00253, EC 6.3.1.2). Catalysed by glutamine synthetase: Noc_2652.
2. L-Glutamine => Carbamoyl phosphate. 2 ATP + L-Glutamine + HCO3- + H2O <=> 2 ADP + Orthophosphate + L-Glutamate + Carbamoyl phosphate (R00575, EC 6.3.5.5). Catalysed by carbamoyl-phosphate synthase large subunit: Noc_2572; carbamoyl-phosphate synthase small subunit: Noc_2573.
3. Carbamoyl phosphate => L-Citrulline. Reaction R01398 (Noc_2430), as in step 1 of module M00844.
4. L-Citrulline => N-(L-Arginino)succinate. Reaction R01954 (Noc_2108), as in step 2 of module M00844.
5. N-(L-Arginino)succinate => L-Arginine. Reaction R01086 (Noc_0501), as in step 3 of module M00844.
6. L-Arginine => CO2 + Ammonia. Reaction R13308. No gene is listed for this step.

## Further reactions
  N-Acetyl-L-citrulline => L-Citrulline. N-Acetyl-L-citrulline + H2O <=> Acetate + L-Citrulline (R09107, EC 3.5.1.16). Catalysed by acetylornithine deacetylase: Noc_2607.
  L-Arginine => L-Ornithine + Urea. L-Arginine + H2O <=> L-Ornithine + Urea (R00551, EC 3.5.3.1). Catalysed by arginase: Noc_1712.
  L-Glutamate <=> Ammonia. L-Glutamate + NAD+ + H2O <=> 2-Oxoglutarate + Ammonia + NADH + H+ (R00243, EC 1.4.1.2, 1.4.1.3). Catalysed by glutamate dehydrogenase (NAD(P)+): Noc_2054; glutamate dehydrogenase: Noc_2978.
  L-Glutamate <=> Ammonia. L-Glutamate + NADP+ + H2O <=> 2-Oxoglutarate + Ammonia + NADPH + H+ (R00248, EC 1.4.1.3, 1.4.1.4). Catalysed by glutamate dehydrogenase (NAD(P)+): Noc_2054; glutamate dehydrogenase (NADP+): Noc_0864.
  L-Glutamine => Ammonia. L-Glutamine + H2O <=> L-Glutamate + Ammonia (R00256, EC 6.3.5.5). Catalysed by carbamoyl-phosphate synthase large subunit: Noc_2572; carbamoyl-phosphate synthase small subunit: Noc_2573.
  Urea => Ammonia + HCO3-. Urea + 2 H2O <=> HCO3- + 2 Ammonia (R13420, EC 3.5.1.5). Catalysed by urease subunit alpha: Noc_2880; urease subunit beta: Noc_2881; urease subunit gamma: Noc_2882.
  2-Oxoglutarate => L-Glutamate. L-Aspartate + 2-Oxoglutarate <=> Oxaloacetate + L-Glutamate (R00355, EC 2.6.1.1). Catalysed by aspartate aminotransferase: Noc_1138.

## Compounds on the reference map, across all species
CO2; Ammonia; L-Glutamate; 2-Oxoglutarate; L-Aspartate; L-Arginine; L-Glutamine; L-Ornithine; Urea; Fumarate; Carbamoyl phosphate; HCO3-; L-Citrulline; N-Acetylornithine; N-Acetyl-L-glutamate; Urea-1-carboxylate; N-Acetyl-L-glutamate 5-semialdehyde; N-(L-Arginino)succinate; N-Acetyl-L-glutamate 5-phosphate; N-Acetyl-L-citrulline; LysW-L-glutamate; LysW-L-glutamyl 5-phosphate; LysW-L-glutamate 5-semialdehyde; LysW-L-ornithine

## Modules complete in this genome
  Ornithine biosynthesis, glutamate => ornithine (M00028)
  Arginine biosynthesis, ornithine => arginine (M00844)

## Related pathways
  Citrate cycle (TCA cycle); Pyrimidine metabolism; Alanine, aspartate and glutamate metabolism; Arginine and proline metabolism; D-Amino acid metabolism; Nitrogen metabolism
